# RNA biosynthesis > RNA polymerase II-dependent transcription > transcription co-activation > MEDIATOR complex > tail module > component MED15

Organism: Asparagus officinalis
Source: MapMan bin assignment (PLAZA 5.0)

Genes assigned to this bin (4):
- evm.TU.AsparagusV1_04.296.V1.1
- evm.TU.AsparagusV1_07.1902.V1.1
- evm.TU.AsparagusV1_01.723.V1.1
- evm.TU.AsparagusV1_01.725.V1.1

Identifier: 15.3.4.4.3.5
Parent bin: RNA biosynthesis > RNA polymerase II-dependent transcription > transcription co-activation > MEDIATOR complex > tail module
